Threonine biosynthesis in Aquisphaera giovannonii OJF2

Genome GCF_008087625.1 (Planctomycetota); 2 of 3 orthologous groups present.

- SrkA, Homoserine kinase (COG2334; EC 2.7.1.39): OJF2_RS10755 (WP_148593726.1, 350 aa)
- ThrC, Threonine synthase (COG0498; EC 4.2.3.1): OJF2_RS11950 (WP_148593925.1, 428 aa), OJF2_RS12550 (WP_148594030.1, 493 aa), OJF2_RS29315 (WP_148596976.1, 422 aa)
Not found in this genome: ThrB (COG0083)
